One subsystem of AGORA2 Rhodococcus rhodochrous ATCC 21198, a genome-scale metabolic model of Rhodococcus rhodochrous ATCC 21198, version 2.01: 45 reactions and 130 genes.

- (R)-2,3-Dihydroxy-3-methylpentanoate + NADP+ <-> (R)-3-Hydroxy-3-methyl-2-oxopentanoate + H+ + NADPH in the cytosol. (R)-2,3-Dihydroxy-3-methylpentanoate:NADP+ oxidoreductase (EC 1.1.1.86), encoded by g.214743.CDS.132 or g.214743.CDS.132. MetaNetX MNXR83171.
- (S)-2-Aceto-2-hydroxybutanoate <-> (R)-3-Hydroxy-3-methyl-2-oxopentanoate in the cytosol. (S)-2-Aceto-2-hydroxybutanoate isomerase (EC 1.1.1.86, 5.4.99.3), encoded by g.214743.CDS.132 or g.214743.CDS.132. MetaNetX MNXR76597.
- 2-methylbutanoyl-CoA(4-) + dihydrolipoamide <-> S-(2-Methylbutanoyl)-dihydrolipoamide + CoA in the cytosol. (S)-2-methylbutanoyl-CoA:enzyme N6-(dihydrolipoyl)lysine S-(2-methylbutanoyl)transferase (EC 2.3.1.168), encoded by g.214743.CDS.3248 or g.214743.CDS.4132. MetaNetX MNXR80058.
- dihydrolipoamide + Isovaleryl-CoA <-> S-(2-Methylbutanoyl)-dihydrolipoamide + CoA in the cytosol. 3-methylbutanoyl-CoA:enzyme N6-(dihydrolipoyl)lysine (EC 2.3.1.168), encoded by g.214743.CDS.3248 or g.214743.CDS.4132. MetaNetX MNXR80105.
- 2-Methyl-1-hydroxybutyl-TPP + lipoamide <-> S-(2-Methylbutanoyl)-dihydrolipoamide + Thiamine diphosphate in the cytosol. LPAMMBT2 (EC 1.2.4.4), encoded by g.214743.CDS.2760 and g.214743.CDS.2760. MetaNetX MNXR80309.
- 3-methyl-2-oxobutanoate + H+ + Thiamine diphosphate -> 2-Methyl-1-hydroxypropyl-TPP + CO2 in the cytosol. Branched-chain alpha-keto acid dehydrogenase, E1 component, beta subunit (EC 1.2.4.4), encoded by g.214743.CDS.2760 and g.214743.CDS.2760. MetaNetX MNXR75110.
- 2-Methyl-1-hydroxypropyl-TPP + lipoamide <-> S-(2-Methylpropanoyl)-dihydrolipoamide + Thiamine diphosphate in the cytosol. LPAMMPT (EC 1.2.4.4), encoded by g.214743.CDS.2760 and g.214743.CDS.2760. MetaNetX MNXR80306.
- dihydrolipoamide + isobutyryl-CoA(4-) <-> S-(2-Methylpropanoyl)-dihydrolipoamide + CoA in the cytosol. 2-methylpropanoyl-coa[c]:enzyme N6-(dihydrolipoyl)lysine (EC 2.3.1.168), encoded by g.214743.CDS.3248 or g.214743.CDS.4132. MetaNetX MNXR79575.
- 3-methyl-2-oxopentanoate + H+ + Thiamine diphosphate -> 2-Methyl-1-hydroxybutyl-TPP + CO2 in the cytosol. 3 methyl 2 oxopentanoate decarboxylase (EC 1.2.4.4), encoded by g.214743.CDS.2760 and g.214743.CDS.2760. MetaNetX MNXR80308.
- 4-methyl-2-oxopentanoate + H+ + Thiamine diphosphate -> 3-Methyl-1-hydroxybutyl-TPP + CO2 in the cytosol. 4-methyl-2-oxopentanoate decarboxylase (EC 1.2.4.4), encoded by g.214743.CDS.2760 and g.214743.CDS.2760. MetaNetX MNXR75112.
- 3-Methyl-1-hydroxybutyl-TPP + lipoamide <-> S-(3-Methylbutanoyl)-dihydrolipoamide + Thiamine diphosphate in the cytosol. LPAMMBT (EC 1.2.4.4), encoded by g.214743.CDS.2760 and g.214743.CDS.2760. MetaNetX MNXR80307.
- 2-Oxobutanoate + Hydroxy ethyl Thiamin diphosphate <-> (S)-2-Aceto-2-hydroxybutanoate + Thiamine diphosphate in the cytosol. (S)-2-Aceto-2-hydroxybutanoate pyruvate-lyase (carboxylating) (EC 2.2.1.6), encoded by g.214743.CDS.896 and (g.214743.CDS.4721 or g.214743.CDS.4869 or g.214743.CDS.561). MetaNetX MNXR79679.
- H+ + Pyruvate + Thiamine diphosphate -> CO2 + Hydroxy ethyl Thiamin diphosphate in the cytosol. pyruvatethiamin diphosphate acetaldehydetransferase (EC 2.2.1.6), encoded by (g.214743.CDS.896 and (g.214743.CDS.561 or g.214743.CDS.4869 or g.214743.CDS.4721)) or (g.214743.CDS.4018 or g.214743.CDS.4153) or (g.214743.CDS.940 and g.214743.CDS.786). MetaNetX MNXR73600.
- (S)-2-Acetolactate + Thiamine diphosphate <-> Hydroxy ethyl Thiamin diphosphate + Pyruvate in the cytosol. 2-Acetolactate pyruvate-lyase (carboxylating) (EC 2.2.1.6), encoded by g.214743.CDS.896 and (g.214743.CDS.4869 or g.214743.CDS.561 or g.214743.CDS.4721). MetaNetX MNXR70454.
- Pyruvate + L-valine <-> 3-methyl-2-oxobutanoate + L-alanine in the cytosol. Valine-pyruvate aminotransferase, reversible (EC 2.6.1.66), encoded by g.214743.CDS.4467. MetaNetX MNXR5342.
- 3-Carboxy-3-hydroxy-4-methylpentanoate + CoA + H+ <-> 3-methyl-2-oxobutanoate + Acetyl-CoA + H2O in the cytosol. 3-methyl-2-oxobutanoate synthase (EC 2.3.3.13, 4.1.3.12), encoded by g.214743.CDS.4269. MetaNetX MNXR3135.
- H2O + NAD+ + L-valine <-> 3-methyl-2-oxobutanoate + H+ + NADH + Ammonium in the cytosol. Valine dehydrogenase (NAD+) (EC 1.4.1.23), encoded by g.214743.CDS.4285. MetaNetX MNXR93715.
- 2-Oxoglutarate + L-valine <-> 3-methyl-2-oxobutanoate + L-glutamate in the cytosol. Valine Transaminase (EC 2.6.1.42, 2.6.1.6), encoded by g.214743.CDS.3246. KEGG R01214; MetaNetX MNXR96230.
- 2-Oxoglutarate + L-isoleucine <-> 3-methyl-2-oxopentanoate + L-glutamate in the cytosol. Isoleucine Transaminase (EC 2.6.1.42), encoded by g.214743.CDS.3246. Rhea 24804; KEGG R02199; MetaNetX MNXR96228.
- 2-Oxoglutarate + L-leucine <-> 4-methyl-2-oxopentanoate + L-glutamate in the cytosol. Leucine Transaminase (EC 2.6.1.42, 2.6.1.6, 2.6.1.67), encoded by g.214743.CDS.3246. Rhea 18324; KEGG R01090; MetaNetX MNXR96229.
- S-Acetyldihydrolipoamide + Thiamine diphosphate -> Hydroxy ethyl Thiamin diphosphate + lipoamide in the cytosol. Lipoamide synthase (EC 1.2.4.1), encoded by (g.214743.CDS.4018 or g.214743.CDS.4153) or (g.214743.CDS.786 and g.214743.CDS.940). MetaNetX MNXR79609.
- 2-methylbutanoyl-CoA(4-) + FAD <-> 2-methylcrotonoyl-CoA(4-) + FADH2 in the cytosol. (S)-2-methylbutanoyl-coa[c]:acceptor 2,3-oxidoreductase (EC 1.3.8.1, 1.3.8.7, 1.3.99.12), encoded by g.214743.CDS.38 or g.214743.CDS.808. MetaNetX MNXR81481.
- (S)-3-Hydroxyisobutyryl-CoA + H2O -> 3-hydroxy-2-methylpropanoate + CoA + H+ in the cytosol. 3-hydroxyisobutyryl-CoA hydrolase (EC 3.1.2.4), encoded by (g.214743.CDS.161 or g.214743.CDS.3533) or (g.214743.CDS.161 or g.214743.CDS.3533). MetaNetX MNXR32754.
- 3-hydroxy-2-methylpropanoate + NAD+ -> 2-methyl-3-oxopropanoate + H+ + NADH in the cytosol. 3 hydroxyisobutyrate dehydrogenase (EC 1.1.1.31), encoded by g.214743.CDS.144 or (g.214743.CDS.3071 or g.214743.CDS.4464 or g.214743.CDS.3125 or g.214743.CDS.5043 or g.214743.CDS.6063 or g.214743.CDS.5203 or g.214743.CDS.1804 or g.214743.CDS.3295 or g.214743.CDS.1505 or g.214743.CDS.1649 or g.214743.CDS.1790) or g.214743.CDS.144. MetaNetX MNXR2960.
- 2-methyl-3-oxopropanoate + CoA + NAD+ -> CO2 + NADH + Propanoyl-CoA in the cytosol. methylmalonate-semialdehyde dehydrogenase (EC 1.2.1.27), encoded by g.214743.CDS.85 or g.214743.CDS.913. MetaNetX MNXR3609.
- 2 2-methylbutanoyl-CoA(4-) + O2 -> 2 2-methylcrotonoyl-CoA(4-) + 2 H2O in the cytosol. (S)-2-methylbutanoyl-CoA:oxygen 2,3-oxidoreductase (EC 1.3.8.1), encoded by (g.214743.CDS.3053 or g.214743.CDS.5540 or g.214743.CDS.3442 or g.214743.CDS.5044 or g.214743.CDS.4690 or g.214743.CDS.3931 or g.214743.CDS.994 or g.214743.CDS.3683 or g.214743.CDS.5799 or g.214743.CDS.2082 or g.214743.CDS.1307) or (g.214743.CDS.5072 or g.214743.CDS.1635 or g.214743.CDS.3769 or g.214743.CDS.5081 or g.214743.CDS.1486 or g.214743.CDS.5167 or g.214743.CDS.2091 or g.214743.CDS.1970 or g.214743.CDS.2390 or g.214743.CDS.5430 or g.214743.CDS.4499 or g.214743.CDS.3670 or g.214743.CDS.1925 or g.214743.CDS.1975 or g.214743.CDS.1413 or g.214743.CDS.2564 or g.214743.CDS.155 or g.214743.CDS.2686 or g.214743.CDS.1761 or g.214743.CDS.1593 or g.214743.CDS.5334 or g.214743.CDS.5646 or g.214743.CDS.1802 or g.214743.CDS.5195 or g.214743.CDS.498 or g.214743.CDS.5345 or g.214743.CDS.1403 or g.214743.CDS.3273 or g.214743.CDS.5361 or g.214743.CDS.5258 or g.214743.CDS.1473 or g.214743.CDS.337 or g.214743.CDS.817 or g.214743.CDS.5313 or g.214743.CDS.1304). MetaNetX MNXR79601.
- FAD + Isovaleryl-CoA <-> 3-methylbut-2-enoyl-CoA(4-) + FADH2 in the cytosol. 3-Methylbutanoyl-CoA:(acceptor) 2,3-oxidoreductase (EC 1.3.8.4), encoded by (g.214743.CDS.3854 or g.214743.CDS.24 or g.214743.CDS.3186 or g.214743.CDS.2988 or g.214743.CDS.4887) or (g.214743.CDS.1855 or g.214743.CDS.5613). MetaNetX MNXR81484.
- 3-methylbut-2-enoyl-CoA(4-) + ATP + Bicarbonate <-> trans-3-methylglutaconyl-CoA(5-) + ADP + H+ + phosphate in the cytosol. Methylcrotonyl-CoA carboxylase (EC 6.4.1.4), encoded by (g.214743.CDS.809 or g.214743.CDS.3642 or g.214743.CDS.3842 or g.214743.CDS.1216) or ((g.214743.CDS.3668 or g.214743.CDS.4301 or g.214743.CDS.3493 or g.214743.CDS.7) and unknown gene). MetaNetX MNXR3438.
- Hydroxymethylglutaryl-CoA <-> trans-3-methylglutaconyl-CoA(5-) + H2O in the cytosol. (S)-3-Hydroxy-3-methylglutaryl-CoA hydro-lyase (EC 4.2.1.18), encoded by (g.214743.CDS.716 or g.214743.CDS.3898) or (g.214743.CDS.3898 or g.214743.CDS.716). MetaNetX MNXR3519.
- 2 isobutyryl-CoA(4-) + O2 -> 2 2-Methylprop-2-enoyl-CoA + 2 H2O in the cytosol. acyl-CoA dehydrogenase (Isobutiryl-CoA) (EC 1.3.8.1), encoded by g.214743.CDS.5258 or g.214743.CDS.5361 or g.214743.CDS.3273 or g.214743.CDS.1473 or g.214743.CDS.337 or g.214743.CDS.817 or g.214743.CDS.1304 or g.214743.CDS.5313 or g.214743.CDS.498 or g.214743.CDS.5345 or g.214743.CDS.5195 or g.214743.CDS.1403 or g.214743.CDS.3670 or g.214743.CDS.1925 or g.214743.CDS.1975 or g.214743.CDS.5430 or g.214743.CDS.4499 or g.214743.CDS.155 or g.214743.CDS.1413 or g.214743.CDS.2564 or g.214743.CDS.2686 or g.214743.CDS.1593 or g.214743.CDS.1761 or g.214743.CDS.5334 or g.214743.CDS.1802 or g.214743.CDS.5646 or g.214743.CDS.5072 or g.214743.CDS.5081 or g.214743.CDS.1635 or g.214743.CDS.3769 or g.214743.CDS.1486 or g.214743.CDS.1970 or g.214743.CDS.2390 or g.214743.CDS.5167 or g.214743.CDS.2091. MetaNetX MNXR428.
- FAD + isobutyryl-CoA(4-) <-> 2-Methylprop-2-enoyl-CoA + FADH2 in the cytosol. 2-Methylpropanoyl-coa[c]:(acceptor) 2,3-oxidoreductase (EC 1.3.8.1, 1.3.8.7, 1.3.99.12), encoded by g.214743.CDS.38 or g.214743.CDS.808. MetaNetX MNXR81485.
- (R)-2,3-Dihydroxy-3-methylbutanoate -> 3-methyl-2-oxobutanoate + H2O in the cytosol. dihydroxy-acid dehydratase (2,3-dihydroxy-3-methylbutanoate) (EC 4.2.1.9), encoded by g.214743.CDS.5225 or g.214743.CDS.449. MetaNetX MNXR68691.
- (R)-2,3-Dihydroxy-3-methylpentanoate -> 3-methyl-2-oxopentanoate + H2O in the cytosol. Dihydroxy-acid dehydratase (2,3-dihydroxy-3-methylpentanoate) (EC 4.2.1.9), encoded by g.214743.CDS.5225 or g.214743.CDS.449. MetaNetX MNXR79704.
- 3-Carboxy-2-hydroxy-4-methylpentanoate + NAD+ <-> 3-Carboxy-4-methyl-2-oxopentanoate + H+ + NADH in the cytosol. 3-isopropylmalate dehydrogenase (EC 1.1.1.85), encoded by (g.214743.CDS.1124 or g.214743.CDS.267) or (g.214743.CDS.1124 or g.214743.CDS.267). MetaNetX MNXR3132.
- 3-Carboxy-4-methyl-2-oxopentanoate + H+ -> 4-methyl-2-oxopentanoate + CO2 in the cytosol. 2-Oxo-4-methyl-3-carboxypentanoate decarboxylation (EC 1.1.1.85), encoded by g.214743.CDS.1124 or g.214743.CDS.267. MetaNetX MNXR3962.
- 3-Carboxy-2-hydroxy-4-methylpentanoate <-> 2-Isopropylmaleate + H2O in the cytosol. 3-isopropylmalate dehydratase (EC 4.2.1.33), encoded by g.214743.CDS.343 or g.214743.CDS.890 or (g.214743.CDS.343 and g.214743.CDS.890). MetaNetX MNXR3134.
- 2-Isopropylmaleate + H2O <-> 3-Carboxy-3-hydroxy-4-methylpentanoate in the cytosol. 2-isopropylmalate hydratase (EC 4.2.1.33), encoded by g.214743.CDS.343 or g.214743.CDS.890 or (g.214743.CDS.890 and g.214743.CDS.343). MetaNetX MNXR3133.
- (R)-2,3-Dihydroxy-3-methylbutanoate + NADP+ <-> (S)-2-Acetolactate + H+ + NADPH in the cytosol. ketol-acid reductoisomerase (2,3-dihydroxy-3-methylbutanoate) (EC 1.1.1.86), encoded by g.214743.CDS.132 or g.214743.CDS.132. MetaNetX MNXR69294.
- (S)-2-Acetolactate <-> 2-Oxo-3-hydroxyisovalerate in the cytosol. (S)-2-Acetolactate isomerase (EC 5.4.99.3, 1.1.1.86), encoded by g.214743.CDS.132. MetaNetX MNXR74397.
- (R)-2,3-Dihydroxy-3-methylbutanoate + NADP+ <-> 2-Oxo-3-hydroxyisovalerate + H+ + NADPH in the cytosol. ketol-acid reductoisomerase (2,3-dihydroxy-3-methylbutanoate) (EC 1.1.1.86), encoded by g.214743.CDS.132 or g.214743.CDS.132. MetaNetX MNXR74267.
- H2O + L-leucine + NAD+ -> 4-methyl-2-oxopentanoate + H+ + NADH + Ammonium in the cytosol. L-leucine:NAD+ oxidoreductase(deaminating) irreversible, encoded by g.214743.CDS.4285.
- H2O + L-isoleucine + NAD+ -> 3-methyl-2-oxopentanoate + H+ + NADH + Ammonium in the cytosol. ile-L[c]:nad[c]+ oxidoreductase(deaminating) irreversible, encoded by g.214743.CDS.4285.
- 2-methylacetoacetyl-CoA(4-) + CoA -> Acetyl-CoA + Propanoyl-CoA in the cytosol. 2-Methylacetyl-CoA thiolase (EC 2.3.1.16), encoded by g.214743.CDS.3206 or (g.214743.CDS.2738 or g.214743.CDS.820 or g.214743.CDS.3322 or g.214743.CDS.840 or g.214743.CDS.744 or g.214743.CDS.3178 or g.214743.CDS.356 or g.214743.CDS.1194 or g.214743.CDS.707 or g.214743.CDS.5878 or g.214743.CDS.2483 or g.214743.CDS.824 or g.214743.CDS.2586 or g.214743.CDS.3063 or g.214743.CDS.3279 or g.214743.CDS.1155 or g.214743.CDS.5467 or g.214743.CDS.4740). MetaNetX MNXR342.
- CoA + 3-oxopropanoate + NAD+ -> Acetyl-CoA + CO2 + NADH in the cytosol. methylmalonate-semialdehyde dehydrogenase (malonic semialdehyde) (EC 1.2.1.27), encoded by g.214743.CDS.85 or g.214743.CDS.913. MetaNetX MNXR3607.
- Acetoacetate + Succinyl-CoA -> Acetoacetyl-CoA + Succinate in the cytosol. 3-oxoacid CoA-transferase (Succinyl-CoA: acetoacetate) (EC 2.8.3.5), encoded by (g.214743.CDS.1406 or g.214743.CDS.4523 or g.214743.CDS.5161 or g.214743.CDS.5137) or (g.214743.CDS.5427 or g.214743.CDS.5049 or g.214743.CDS.1920 or g.214743.CDS.4897).

Genes: g.214743.CDS.132, g.214743.CDS.3248, g.214743.CDS.4132, g.214743.CDS.38, g.214743.CDS.808, g.214743.CDS.161, g.214743.CDS.3533, g.214743.CDS.2760, g.214743.CDS.4269, g.214743.CDS.896, g.214743.CDS.4721, g.214743.CDS.4869, g.214743.CDS.561, g.214743.CDS.4018, g.214743.CDS.4153, g.214743.CDS.940, g.214743.CDS.786, g.214743.CDS.3053, g.214743.CDS.5540, g.214743.CDS.3442, g.214743.CDS.5044, g.214743.CDS.4690, g.214743.CDS.3931, g.214743.CDS.994, g.214743.CDS.3683, g.214743.CDS.5799, g.214743.CDS.2082, g.214743.CDS.1307, g.214743.CDS.5072, g.214743.CDS.1635, g.214743.CDS.3769, g.214743.CDS.5081, g.214743.CDS.1486, g.214743.CDS.5167, g.214743.CDS.2091, g.214743.CDS.1970, g.214743.CDS.2390, g.214743.CDS.5430, g.214743.CDS.4499, g.214743.CDS.3670, g.214743.CDS.1925, g.214743.CDS.1975, g.214743.CDS.1413, g.214743.CDS.2564, g.214743.CDS.155, g.214743.CDS.2686, g.214743.CDS.1761, g.214743.CDS.1593, g.214743.CDS.5334, g.214743.CDS.5646, g.214743.CDS.1802, g.214743.CDS.5195, g.214743.CDS.498, g.214743.CDS.5345, g.214743.CDS.1403, g.214743.CDS.3273, g.214743.CDS.5361, g.214743.CDS.5258, g.214743.CDS.1473, g.214743.CDS.337, g.214743.CDS.817, g.214743.CDS.5313, g.214743.CDS.1304, g.214743.CDS.3854, g.214743.CDS.24, g.214743.CDS.3186, g.214743.CDS.2988, g.214743.CDS.4887, g.214743.CDS.1855, g.214743.CDS.5613, g.214743.CDS.5225, g.214743.CDS.449, g.214743.CDS.144, g.214743.CDS.3071, g.214743.CDS.4464, g.214743.CDS.3125, g.214743.CDS.5043, g.214743.CDS.6063, g.214743.CDS.5203, g.214743.CDS.1804, g.214743.CDS.3295, g.214743.CDS.1505, g.214743.CDS.1649, g.214743.CDS.1790, g.214743.CDS.3246, g.214743.CDS.1124, g.214743.CDS.267, g.214743.CDS.343, g.214743.CDS.890, g.214743.CDS.4285, g.214743.CDS.3206, g.214743.CDS.2738, g.214743.CDS.820, g.214743.CDS.3322, g.214743.CDS.840, g.214743.CDS.744, g.214743.CDS.3178, g.214743.CDS.356, g.214743.CDS.1194, g.214743.CDS.707, g.214743.CDS.5878, g.214743.CDS.2483, g.214743.CDS.824, g.214743.CDS.2586, g.214743.CDS.3063, g.214743.CDS.3279, g.214743.CDS.1155, g.214743.CDS.5467, g.214743.CDS.4740, g.214743.CDS.809, g.214743.CDS.3642, g.214743.CDS.3842, g.214743.CDS.1216, g.214743.CDS.3668, g.214743.CDS.4301, g.214743.CDS.3493, g.214743.CDS.7, g.214743.CDS.716, g.214743.CDS.3898, g.214743.CDS.85, g.214743.CDS.913, g.214743.CDS.1406, g.214743.CDS.4523, g.214743.CDS.5161, g.214743.CDS.5137, g.214743.CDS.5427, g.214743.CDS.5049, g.214743.CDS.1920, g.214743.CDS.4897, g.214743.CDS.4467

Subsystem: Valine, leucine, and isoleucine metabolism